Fatty acid biosynthesis - Pygoscelis adeliae (Adelie penguin)
KEGG pathway padl00061
Organism: Pygoscelis adeliae (Adelie penguin) (Eukaryotes > Animals > Birds > other Neoaves)
Genes are placed on KEGG's reference pathway by orthology. The organism may not use every step.
Only part of this genome's gene assignments is listed here.
Class: Metabolism > Lipid metabolism

Fatty acid biosynthesis, elongation (module M00083, complete in this genome):
Step 1: Acetyl-[acyl-carrier protein] + Malonyl-[acyl-carrier protein] => Acetoacetyl-[acp]. Acetyl-[acyl-carrier protein] + Malonyl-[acyl-carrier protein] <=> Acetoacetyl-[acp] + CO2 + Acyl-carrier protein (R04355, EC 2.3.1.179, 2.3.1.85). Catalysed by fatty acid synthase, animal type: FASN (103917422); 3-oxoacyl-[acyl-carrier-protein] synthase II: OXSM (103917079).
Step 2: Acetoacetyl-[acp] <=> (3R)-3-Hydroxybutanoyl-[acyl-carrier protein]. (3R)-3-Hydroxybutanoyl-[acyl-carrier protein] + NADP+ <=> Acetoacetyl-[acp] + NADPH + H+ (R04533, EC 2.3.1.85, 1.1.1.-). Catalysed by fatty acid synthase, animal type: FASN; carbonyl reductase 4 / 3-oxoacyl-[acyl-carrier protein] reductase beta subunit: CBR4 (103922556).
Step 3: (3R)-3-Hydroxybutanoyl-[acyl-carrier protein] <=> But-2-enoyl-[acyl-carrier protein]. (3R)-3-Hydroxybutanoyl-[acyl-carrier protein] <=> But-2-enoyl-[acyl-carrier protein] + H2O (R04428, EC 2.3.1.85, 4.2.1.-). Catalysed by fatty acid synthase, animal type: FASN; 3-hydroxyacyl-thioester dehydratase, animal type: 103918910.
Step 4: But-2-enoyl-[acyl-carrier protein] <=> Butyryl-[acp]. Butyryl-[acp] + NADP+ <=> But-2-enoyl-[acyl-carrier protein] + NADPH + H+ (R04430, EC 2.3.1.85, 1.3.1.-). Catalysed by fatty acid synthase, animal type: FASN; mitochondrial enoyl-[acyl-carrier protein] reductase / trans-2-enoyl-CoA reductase: MECR (103915440).
Step 5: Butyryl-[acp] + Malonyl-[acyl-carrier protein] => 3-Oxohexanoyl-[acp]. Butyryl-[acp] + Malonyl-[acyl-carrier protein] <=> 3-Oxohexanoyl-[acp] + CO2 + Acyl-carrier protein (R04952, EC 2.3.1.179, 2.3.1.85). Catalysed by fatty acid synthase, animal type: FASN; 3-oxoacyl-[acyl-carrier-protein] synthase II: OXSM.
Step 6: 3-Oxohexanoyl-[acp] <=> (3R)-3-Hydroxyhexanoyl-[acyl-carrier protein]. (3R)-3-Hydroxyhexanoyl-[acyl-carrier protein] + NADP+ <=> 3-Oxohexanoyl-[acp] + NADPH + H+ (R04953, EC 2.3.1.85, 1.1.1.-). Catalysed by fatty acid synthase, animal type: FASN; carbonyl reductase 4 / 3-oxoacyl-[acyl-carrier protein] reductase beta subunit: CBR4.
Step 7: (3R)-3-Hydroxyhexanoyl-[acyl-carrier protein] <=> trans-Hex-2-enoyl-[acp]. (3R)-3-Hydroxyhexanoyl-[acyl-carrier protein] <=> trans-Hex-2-enoyl-[acp] + H2O (R04954, EC 2.3.1.85, 4.2.1.-). Catalysed by fatty acid synthase, animal type: FASN; 3-hydroxyacyl-thioester dehydratase, animal type: 103918910.
Step 8: trans-Hex-2-enoyl-[acp] <=> Hexanoyl-[acp]. Hexanoyl-[acp] + NADP+ <=> trans-Hex-2-enoyl-[acp] + NADPH + H+ (R04956, EC 2.3.1.85, 1.3.1.-). Catalysed by fatty acid synthase, animal type: FASN; mitochondrial enoyl-[acyl-carrier protein] reductase / trans-2-enoyl-CoA reductase: MECR.
Step 9: Hexanoyl-[acp] + Malonyl-[acyl-carrier protein] => 3-Oxooctanoyl-[acp]. Hexanoyl-[acp] + Malonyl-[acyl-carrier protein] <=> 3-Oxooctanoyl-[acp] + CO2 + Acyl-carrier protein (R04957, EC 2.3.1.179, 2.3.1.85). Catalysed by fatty acid synthase, animal type: FASN; 3-oxoacyl-[acyl-carrier-protein] synthase II: OXSM.
Step 10: 3-Oxooctanoyl-[acp] <=> (3R)-3-Hydroxyoctanoyl-[acyl-carrier protein]. (3R)-3-Hydroxyoctanoyl-[acyl-carrier protein] + NADP+ <=> 3-Oxooctanoyl-[acp] + NADPH + H+ (R04536, EC 2.3.1.85, 1.1.1.-). Catalysed by fatty acid synthase, animal type: FASN; carbonyl reductase 4 / 3-oxoacyl-[acyl-carrier protein] reductase beta subunit: CBR4.
Step 11: (3R)-3-Hydroxyoctanoyl-[acyl-carrier protein] <=> trans-Oct-2-enoyl-[acp]. (3R)-3-Hydroxyoctanoyl-[acyl-carrier protein] <=> trans-Oct-2-enoyl-[acp] + H2O (R04537, EC 2.3.1.85, 4.2.1.-). Catalysed by fatty acid synthase, animal type: FASN; 3-hydroxyacyl-thioester dehydratase, animal type: 103918910.
Step 12: trans-Oct-2-enoyl-[acp] <=> Octanoyl-[acp]. Octanoyl-[acp] + NADP+ <=> trans-Oct-2-enoyl-[acp] + NADPH + H+ (R04959, EC 2.3.1.85, 1.3.1.-). Catalysed by fatty acid synthase, animal type: FASN; mitochondrial enoyl-[acyl-carrier protein] reductase / trans-2-enoyl-CoA reductase: MECR.
Step 13: Octanoyl-[acp] + Malonyl-[acyl-carrier protein] => 3-Oxodecanoyl-[acp]. Octanoyl-[acp] + Malonyl-[acyl-carrier protein] <=> 3-Oxodecanoyl-[acp] + CO2 + Acyl-carrier protein (R04960, EC 2.3.1.179, 2.3.1.85). Catalysed by fatty acid synthase, animal type: FASN; 3-oxoacyl-[acyl-carrier-protein] synthase II: OXSM.
Step 14: 3-Oxodecanoyl-[acp] <=> (3R)-3-Hydroxydecanoyl-[acyl-carrier protein]. (3R)-3-Hydroxydecanoyl-[acyl-carrier protein] + NADP+ <=> 3-Oxodecanoyl-[acp] + NADPH (R04534, EC 2.3.1.85, 1.1.1.-). Catalysed by fatty acid synthase, animal type: FASN; carbonyl reductase 4 / 3-oxoacyl-[acyl-carrier protein] reductase beta subunit: CBR4.
Step 15: (3R)-3-Hydroxydecanoyl-[acyl-carrier protein] <=> trans-Dec-2-enoyl-[acp]. (3R)-3-Hydroxydecanoyl-[acyl-carrier protein] <=> trans-Dec-2-enoyl-[acp] + H2O (R04535, EC 2.3.1.85, 4.2.1.-). Catalysed by fatty acid synthase, animal type: FASN; 3-hydroxyacyl-thioester dehydratase, animal type: 103918910.
Step 16: trans-Dec-2-enoyl-[acp] <=> Decanoyl-[acp]. Decanoyl-[acp] + NADP+ <=> trans-Dec-2-enoyl-[acp] + NADPH + H+ (R04962, EC 2.3.1.85, 1.3.1.-). Catalysed by fatty acid synthase, animal type: FASN; mitochondrial enoyl-[acyl-carrier protein] reductase / trans-2-enoyl-CoA reductase: MECR.
Step 17: Decanoyl-[acp] + Malonyl-[acyl-carrier protein] => 3-Oxododecanoyl-[acp]. Decanoyl-[acp] + Malonyl-[acyl-carrier protein] <=> 3-Oxododecanoyl-[acp] + CO2 + Acyl-carrier protein (R04963, EC 2.3.1.179, 2.3.1.85). Catalysed by fatty acid synthase, animal type: FASN; 3-oxoacyl-[acyl-carrier-protein] synthase II: OXSM.
Step 18: 3-Oxododecanoyl-[acp] <=> (3R)-3-Hydroxydodecanoyl-[acyl-carrier protein]. (3R)-3-Hydroxydodecanoyl-[acyl-carrier protein] + NADP+ <=> 3-Oxododecanoyl-[acp] + NADPH + H+ (R04964, EC 2.3.1.85, 1.1.1.-). Catalysed by fatty acid synthase, animal type: FASN; carbonyl reductase 4 / 3-oxoacyl-[acyl-carrier protein] reductase beta subunit: CBR4.
Step 19: (3R)-3-Hydroxydodecanoyl-[acyl-carrier protein] <=> trans-Dodec-2-enoyl-[acp]. (3R)-3-Hydroxydodecanoyl-[acyl-carrier protein] <=> trans-Dodec-2-enoyl-[acp] + H2O (R04965, EC 2.3.1.85, 4.2.1.-). Catalysed by fatty acid synthase, animal type: FASN; 3-hydroxyacyl-thioester dehydratase, animal type: 103918910.
Step 20: trans-Dodec-2-enoyl-[acp] <=> Dodecanoyl-[acyl-carrier protein]. Dodecanoyl-[acyl-carrier protein] + NADP+ <=> trans-Dodec-2-enoyl-[acp] + NADPH + H+ (R04725, EC 2.3.1.85, 1.3.1.-). Catalysed by fatty acid synthase, animal type: FASN; mitochondrial enoyl-[acyl-carrier protein] reductase / trans-2-enoyl-CoA reductase: MECR.
Step 21: Dodecanoyl-[acyl-carrier protein] + Malonyl-[acyl-carrier protein] => 3-Oxotetradecanoyl-[acp]. Dodecanoyl-[acyl-carrier protein] + Malonyl-[acyl-carrier protein] <=> 3-Oxotetradecanoyl-[acp] + CO2 + Acyl-carrier protein (R04726, EC 2.3.1.179, 2.3.1.85). Catalysed by fatty acid synthase, animal type: FASN; 3-oxoacyl-[acyl-carrier-protein] synthase II: OXSM.
Step 22: 3-Oxotetradecanoyl-[acp] <=> (3R)-3-Hydroxytetradecanoyl-[acyl-carrier protein]. (3R)-3-Hydroxytetradecanoyl-[acyl-carrier protein] + NADP+ <=> 3-Oxotetradecanoyl-[acp] + NADPH + H+ (R04566, EC 2.3.1.85, 1.1.1.-). Catalysed by fatty acid synthase, animal type: FASN; carbonyl reductase 4 / 3-oxoacyl-[acyl-carrier protein] reductase beta subunit: CBR4.
Step 23: (3R)-3-Hydroxytetradecanoyl-[acyl-carrier protein] <=> trans-Tetradec-2-enoyl-[acp]. (3R)-3-Hydroxytetradecanoyl-[acyl-carrier protein] <=> trans-Tetradec-2-enoyl-[acp] + H2O (R04568, EC 2.3.1.85, 4.2.1.-). Catalysed by fatty acid synthase, animal type: FASN; 3-hydroxyacyl-thioester dehydratase, animal type: 103918910.
Step 24: trans-Tetradec-2-enoyl-[acp] <=> Tetradecanoyl-[acp]. Tetradecanoyl-[acp] + NADP+ <=> trans-Tetradec-2-enoyl-[acp] + NADPH + H+ (R04967, EC 2.3.1.85, 1.3.1.-). Catalysed by fatty acid synthase, animal type: FASN; mitochondrial enoyl-[acyl-carrier protein] reductase / trans-2-enoyl-CoA reductase: MECR.
Step 25: Tetradecanoyl-[acp] + Malonyl-[acyl-carrier protein] => 3-Oxohexadecanoyl-[acp]. Tetradecanoyl-[acp] + Malonyl-[acyl-carrier protein] <=> 3-Oxohexadecanoyl-[acp] + CO2 + Acyl-carrier protein (R04968, EC 2.3.1.179, 2.3.1.85). Catalysed by fatty acid synthase, animal type: FASN; 3-oxoacyl-[acyl-carrier-protein] synthase II: OXSM.
Step 26: 3-Oxohexadecanoyl-[acp] <=> (3R)-3-Hydroxypalmitoyl-[acyl-carrier protein]. (3R)-3-Hydroxypalmitoyl-[acyl-carrier protein] + NADP+ <=> 3-Oxohexadecanoyl-[acp] + NADPH + H+ (R04543, EC 2.3.1.85, 1.1.1.-). Catalysed by fatty acid synthase, animal type: FASN; carbonyl reductase 4 / 3-oxoacyl-[acyl-carrier protein] reductase beta subunit: CBR4.
Step 27: (3R)-3-Hydroxypalmitoyl-[acyl-carrier protein] <=> trans-Hexadec-2-enoyl-[acp]. (3R)-3-Hydroxypalmitoyl-[acyl-carrier protein] <=> trans-Hexadec-2-enoyl-[acp] + H2O (R04544, EC 2.3.1.85, 4.2.1.-). Catalysed by fatty acid synthase, animal type: FASN; 3-hydroxyacyl-thioester dehydratase, animal type: 103918910.
Step 28: trans-Hexadec-2-enoyl-[acp] <=> Hexadecanoyl-[acp]. Hexadecanoyl-[acp] + NADP+ <=> trans-Hexadec-2-enoyl-[acp] + NADPH + H+ (R04970, EC 2.3.1.85, 1.3.1.-). Catalysed by fatty acid synthase, animal type: FASN; mitochondrial enoyl-[acyl-carrier protein] reductase / trans-2-enoyl-CoA reductase: MECR.

Fatty acid biosynthesis, initiation (module M00082, complete in this genome):
Step 1: Acetyl-CoA <=> Malonyl-CoA. ATP + Acetyl-CoA + HCO3- <=> ADP + Orthophosphate + Malonyl-CoA (R00742, EC 6.4.1.2). Catalysed by acetyl-CoA carboxylase / biotin carboxylase 2: ACACB (103925656); acetyl-CoA carboxylase / biotin carboxylase 1: ACACA (103921184).
Step 2: Malonyl-CoA => Malonyl-[acyl-carrier protein]. Malonyl-CoA + Acyl-carrier protein <=> CoA + Malonyl-[acyl-carrier protein] (R01626, EC 2.3.1.39, 2.3.1.85). Catalysed by [acyl-carrier-protein] S-malonyltransferase: MCAT (103924469); fatty acid synthase, animal type: FASN.
Step 3: From the substrate of step 1: Acetyl-CoA => Acetyl-[acyl-carrier protein]. Acetyl-CoA + Acyl-carrier protein <=> CoA + Acetyl-[acyl-carrier protein] (R01624, EC 2.3.1.85). Catalysed by fatty acid synthase, animal type: FASN.
Step 4: Acetyl-[acyl-carrier protein] + Malonyl-[acyl-carrier protein] => Acetoacetyl-[acp]. Reaction R04355 (FASN, OXSM), as in step 1 of module M00083.

Further reactions:
  Hexadecanoic acid => Palmitoyl-CoA. ATP + Hexadecanoic acid + CoA <=> AMP + Palmitoyl-CoA + Diphosphate (R01280, EC 6.2.1.3). Catalysed by long-chain-fatty-acid---CoA ligase: ACSL6 (103915797), ACSL3 (103917850), ACSL5 (103918573), ACSL4 (103920156), ACSL1 (103922527); long-chain-fatty-acid---CoA ligase: ACSBG2 (103916294), ACSBG1 (103922032).
  Acyl-[acyl-carrier protein] + Malonyl-[acyl-carrier protein] => 3-Oxoacyl-[acyl-carrier protein]. Acyl-[acyl-carrier protein] + Malonyl-[acyl-carrier protein] <=> 3-Oxoacyl-[acyl-carrier protein] + CO2 + Acyl-carrier protein (R02768, EC 2.3.1.179). Catalysed by 3-oxoacyl-[acyl-carrier-protein] synthase II: OXSM.
  3-Oxoacyl-[acyl-carrier protein] <=> (3R)-3-Hydroxyacyl-[acyl-carrier protein]. (3R)-3-Hydroxyacyl-[acyl-carrier protein] + NADP+ <=> 3-Oxoacyl-[acyl-carrier protein] + NADPH + H+ (R02767, EC 1.1.1.-). Catalysed by carbonyl reductase 4 / 3-oxoacyl-[acyl-carrier protein] reductase beta subunit: CBR4.
  (3R)-3-Hydroxyacyl-[acyl-carrier protein] <=> trans-2,3-Dehydroacyl-[acyl-carrier protein]. (3R)-3-Hydroxyacyl-[acyl-carrier protein] <=> trans-2,3-Dehydroacyl-[acyl-carrier protein] + H2O (R10208, EC 4.2.1.-). Catalysed by 3-hydroxyacyl-thioester dehydratase, animal type: 103918910.
  trans-2,3-Dehydroacyl-[acyl-carrier protein] <=> Acyl-[acyl-carrier protein]. Acyl-[acyl-carrier protein] + NADP+ <=> trans-2,3-Dehydroacyl-[acyl-carrier protein] + NADPH + H+ (R01404, EC 1.3.1.-). Catalysed by fatty acid synthase, animal type: FASN; mitochondrial enoyl-[acyl-carrier protein] reductase / trans-2-enoyl-CoA reductase: MECR.
  Hexadecanoyl-[acp] + Malonyl-[acyl-carrier protein] => 3-Oxostearoyl-[acp]. Hexadecanoyl-[acp] + Malonyl-[acyl-carrier protein] <=> 3-Oxostearoyl-[acp] + Acyl-carrier protein + CO2 (R07762, EC 2.3.1.179). Catalysed by 3-oxoacyl-[acyl-carrier-protein] synthase II: OXSM.
  Octanoyl-[acp] => Octanoic acid. Octanoyl-[acp] + H2O <=> Acyl-carrier protein + Octanoic acid (R08157, EC 3.1.2.21). Catalysed by medium-chain acyl-[acyl-carrier-protein] hydrolase: OLAH (103922402).
  Decanoyl-[acp] => Decanoic acid. Decanoyl-[acp] + H2O <=> Acyl-carrier protein + Decanoic acid (R08158, EC 3.1.2.21). Catalysed by medium-chain acyl-[acyl-carrier-protein] hydrolase: OLAH.
  Dodecanoyl-[acyl-carrier protein] => Dodecanoic acid. Dodecanoyl-[acyl-carrier protein] + H2O <=> Acyl-carrier protein + Dodecanoic acid (R04014, EC 3.1.2.21). Catalysed by medium-chain acyl-[acyl-carrier-protein] hydrolase: OLAH.
  Tetradecanoyl-[acp] => Tetradecanoic acid. Tetradecanoyl-[acp] + H2O <=> Acyl-carrier protein + Tetradecanoic acid (R08159, EC 3.1.2.14). Catalysed by fatty acid synthase, animal type: FASN.
  Hexadecanoyl-[acp] => Hexadecanoic acid. Hexadecanoyl-[acp] + H2O <=> Acyl-carrier protein + Hexadecanoic acid (R01706, EC 2.3.1.85). Catalysed by fatty acid synthase, animal type: FASN.
  Malonyl-CoA + Acetyl-CoA => Long-chain fatty acid. Acetyl-CoA + n Malonyl-CoA + 2n NADPH + 2n H+ <=> Long-chain fatty acid + n CO2 + 2n NADP+ + (n+1) CoA + n H2O (R05188, EC 2.3.1.85). Catalysed by fatty acid synthase, animal type: FASN.
  Long-chain fatty acid => Long-chain acyl-CoA. ATP + Long-chain fatty acid + CoA <=> AMP + Diphosphate + Long-chain acyl-CoA (R00390, EC 6.2.1.3). Catalysed by long-chain-fatty-acid---CoA ligase: ACSL6, ACSL3, ACSL5, ACSL4, ACSL1; long-chain-fatty-acid---CoA ligase: ACSBG2, ACSBG1.
  Malonate => Malonyl-CoA. ATP + Malonate + CoA <=> AMP + Diphosphate + Malonyl-CoA (R12300, EC 6.2.1.76, 6.2.1.-). Catalysed by malonyl-CoA/methylmalonyl-CoA synthetase: ACSF3 (103913407).
  Long-chain acyl-[acyl-carrier protein] => Long-chain fatty acid. Long-chain acyl-[acyl-carrier protein] + H2O <=> Acyl-carrier protein + Long-chain fatty acid (R12329, EC 3.1.2.21). Catalysed by medium-chain acyl-[acyl-carrier-protein] hydrolase: OLAH.

Modules complete in this genome:
  beta-Oxidation, acyl-CoA synthesis (M00086)
  Fatty acid biosynthesis, initiation (M00082)
  Fatty acid biosynthesis, elongation (M00083)
